Coenzyme A biosynthesis in Streptomyces tubercidicus

Class: Cofactor biosynthesis. Proteins placed by automatic annotation (unreviewed entries).

Sub-pathway: CoA from (R)-pantothenate
Step 1 of 5: pantothenate kinase (EC 2.7.1.33). Genes: coaX (Stube_27960, A0A640UQ23), coaA (Stube_38000, A0A640UU77)
  (R)-pantothenate + ATP = (R)-4'-phosphopantothenate + ADP + H(+) [RHEA:16373]
Step 3 of 5: phosphopantothenoylcysteine decarboxylase (EC 4.1.1.36); phosphopantothenate--cysteine ligase (CTP) (EC 6.3.2.5). Genes: coaBC (Stube_57710, A0A640UY69)
  N-[(R)-4-phosphopantothenoyl]-L-cysteine + H(+) = (R)-4'-phosphopantetheine + CO2 [RHEA:16793]
  (R)-4'-phosphopantothenate + L-cysteine + CTP = N-[(R)-4-phosphopantothenoyl]-L-cysteine + CMP + diphosphate + H(+) [RHEA:19397]
Step 4 of 5: pantetheine-phosphate adenylyltransferase (EC 2.7.7.3). Genes: coaD (Stube_17100, A0A640UML8)
  (R)-4'-phosphopantetheine + ATP + H(+) = 3'-dephospho-CoA + diphosphate [RHEA:19801]
Step 5 of 5: dephospho-CoA kinase (EC 2.7.1.24). Genes: coaE (Stube_52520, A0A640UXI6)
  3'-dephospho-CoA + ATP = ADP + CoA + H(+) [RHEA:18245]
